A KEGG organism pathway
Organism: Slackia exigua (Prokaryotes > Bacteria > Actinomycetota > Slackia)
The steps and any description are KEGG's general ones. This genome's genes are matched to them by orthology.
Only part of this genome's gene assignments is listed here.

## Interactions and regulation (reference wiring, genes placed by orthology)
Molybdate is linked to modA (relation type not given).

## Genes
modA (M1L65_00870): molybdate transport system substrate-binding protein [K02020]
ftsX (M1L65_02860): cell division transport system permease protein [K09811]
ftsE (M1L65_02855): cell division transport system ATP-binding protein [K09812]

This pathway is ABC transporters - Slackia exigua.
KEGG pathway seig02010
Class: Environmental Information Processing > Membrane transport
